ecModel_batch_curated (Yeast-Species-GEMs, ec_Naumovozyma_castellii_GEM): Phosphatidylinositol signaling system (part 2 of 2)
Organism: Naumovozyma castellii
214 reactions and 18 genes.

117. PI 3-P phosphatase (1-16:1, 2-18:1), cell envelope (r_3117), EC 3.1.3.-, 3.1.3.36
   H2O + 1-phosphatidyl-1D-myo-inositol 3-phosphate (1-16:1, 2-18:1) => 1-phosphatidyl-1D-myo-inositol (1-16:1, 2-18:1) + phosphate  (cell envelope)
   Genes: NCAS0G02600 [G0VIB2_NAUCC] or G0V8S1_NAUCC

118. phosphatidylinositol 4-kinase (1-16:1, 2-18:1), cell envelope (r_2825), EC 2.7.1.67
   ATP + 1-phosphatidyl-1D-myo-inositol (1-16:1, 2-18:1) => H+ + ADP + 1-phosphatidyl-1D-myo-inositol 4-phosphate (1-16:1, 2-18:1)  (cell envelope)
   Genes: G0V7R2_NAUCC or G0V6Q5_NAUCC

119. PI 4-P 5-kinase (1-16:1, 2-18:1), cell envelope (r_2873), EC 2.7.1.68
   ATP + 1-phosphatidyl-1D-myo-inositol 4-phosphate (1-16:1, 2-18:1) => H+ + ADP + 1-phosphatidyl-1D-myo-inositol 4,5-bisphosphate (1-16:1, 2-18:1)  (cell envelope)
   Genes: G0VBQ0_NAUCC

120. PI 4,5-P2 phosphatase (1-16:1, 2-18:1), cell envelope (r_3197), EC 3.1.3.-, 3.1.3.36
   1-phosphatidyl-1D-myo-inositol 4,5-bisphosphate (1-16:1, 2-18:1) + H2O => 1-phosphatidyl-1D-myo-inositol 4-phosphate (1-16:1, 2-18:1) + phosphate  (cell envelope)
   Genes: NCAS0G02600 [G0VIB2_NAUCC] or G0V8S1_NAUCC

121. PI 4-P phosphatase (1-16:1, 2-18:1), cell envelope (r_3149), EC 3.1.3.-, 3.1.3.36
   1-phosphatidyl-1D-myo-inositol 4-phosphate (1-16:1, 2-18:1) + H2O => 1-phosphatidyl-1D-myo-inositol (1-16:1, 2-18:1) + phosphate  (cell envelope)
   Genes: NCAS0G02600 [G0VIB2_NAUCC] or G0V8S1_NAUCC

122. PI 3,5-P2 phosphatase (1-18:0, 2-18:1), cell envelope (r_3182), EC 3.1.3.-, 3.1.3.36
   H2O + 1-phosphatidyl-1D-myo-inositol 3,5-bisphosphate (1-18:0, 2-18:1) => phosphate + 1-phosphatidyl-1D-myo-inositol 3-phosphate (1-18:0, 2-18:1)  (cell envelope)
   Genes: NCAS0G02600 [G0VIB2_NAUCC] or G0V8S1_NAUCC

123. PI 3-P phosphatase (1-18:0, 2-18:1), cell envelope (r_3118), EC 3.1.3.-, 3.1.3.36
   H2O + 1-phosphatidyl-1D-myo-inositol 3-phosphate (1-18:0, 2-18:1) => 1-phosphatidyl-1D-myo-inositol (1-18:0, 2-18:1) + phosphate  (cell envelope)
   Genes: NCAS0G02600 [G0VIB2_NAUCC] or G0V8S1_NAUCC

124. phosphatidylinositol 4-kinase (1-18:0, 2-18:1), cell envelope (r_2826), EC 2.7.1.67
   ATP + 1-phosphatidyl-1D-myo-inositol (1-18:0, 2-18:1) => H+ + ADP + 1-phosphatidyl-1D-myo-inositol 4-phosphate (1-18:0, 2-18:1)  (cell envelope)
   Genes: G0V7R2_NAUCC or G0V6Q5_NAUCC

125. PI 4-P 5-kinase (1-18:0, 2-18:1), cell envelope (r_2874), EC 2.7.1.68
   ATP + 1-phosphatidyl-1D-myo-inositol 4-phosphate (1-18:0, 2-18:1) => H+ + ADP + 1-phosphatidyl-1D-myo-inositol 4,5-bisphosphate (1-18:0, 2-18:1)  (cell envelope)
   Genes: G0VBQ0_NAUCC

126. PI 4,5-P2 phosphatase (1-18:0, 2-18:1), cell envelope (r_3198), EC 3.1.3.-, 3.1.3.36
   1-phosphatidyl-1D-myo-inositol 4,5-bisphosphate (1-18:0, 2-18:1) + H2O => 1-phosphatidyl-1D-myo-inositol 4-phosphate (1-18:0, 2-18:1) + phosphate  (cell envelope)
   Genes: NCAS0G02600 [G0VIB2_NAUCC] or G0V8S1_NAUCC

127. PI 4-P phosphatase (1-18:0, 2-18:1), cell envelope (r_3150), EC 3.1.3.-, 3.1.3.36
   1-phosphatidyl-1D-myo-inositol 4-phosphate (1-18:0, 2-18:1) + H2O => 1-phosphatidyl-1D-myo-inositol (1-18:0, 2-18:1) + phosphate  (cell envelope)
   Genes: NCAS0G02600 [G0VIB2_NAUCC] or G0V8S1_NAUCC

128. PI 3,5-P2 phosphatase (1-18:1, 2-18:1), cell envelope (r_3183), EC 3.1.3.-, 3.1.3.36
   H2O + 1-phosphatidyl-1D-myo-inositol 3,5-bisphosphate (1-18:1, 2-18:1) => phosphate + 1-phosphatidyl-1D-myo-inositol 3-phosphate (1-18:1, 2-18:1)  (cell envelope)
   Genes: NCAS0G02600 [G0VIB2_NAUCC] or G0V8S1_NAUCC

129. PI 3-P phosphatase (1-18:1, 2-18:1), cell envelope (r_3119), EC 3.1.3.-, 3.1.3.36
   H2O + 1-phosphatidyl-1D-myo-inositol 3-phosphate (1-18:1, 2-18:1) => 1-phosphatidyl-1D-myo-inositol (1-18:1, 2-18:1) + phosphate  (cell envelope)
   Genes: NCAS0G02600 [G0VIB2_NAUCC] or G0V8S1_NAUCC

130. phosphatidylinositol 4-kinase (1-18:1, 2-18:1), cell envelope (r_2827), EC 2.7.1.67
   ATP + 1-phosphatidyl-1D-myo-inositol (1-18:1, 2-18:1) => H+ + ADP + 1-phosphatidyl-1D-myo-inositol 4-phosphate (1-18:1, 2-18:1)  (cell envelope)
   Genes: G0V7R2_NAUCC or G0V6Q5_NAUCC

131. PI 4-P 5-kinase (1-18:1, 2-18:1), cell envelope (r_2875), EC 2.7.1.68
   ATP + 1-phosphatidyl-1D-myo-inositol 4-phosphate (1-18:1, 2-18:1) => H+ + ADP + 1-phosphatidyl-1D-myo-inositol 4,5-bisphosphate (1-18:1, 2-18:1)  (cell envelope)
   Genes: G0VBQ0_NAUCC

132. PI 4,5-P2 phosphatase (1-18:1, 2-18:1), cell envelope (r_3199), EC 3.1.3.-, 3.1.3.36
   1-phosphatidyl-1D-myo-inositol 4,5-bisphosphate (1-18:1, 2-18:1) + H2O => 1-phosphatidyl-1D-myo-inositol 4-phosphate (1-18:1, 2-18:1) + phosphate  (cell envelope)
   Genes: NCAS0G02600 [G0VIB2_NAUCC] or G0V8S1_NAUCC

133. PI 4-P phosphatase (1-18:1, 2-18:1), cell envelope (r_3151), EC 3.1.3.-, 3.1.3.36
   1-phosphatidyl-1D-myo-inositol 4-phosphate (1-18:1, 2-18:1) + H2O => 1-phosphatidyl-1D-myo-inositol (1-18:1, 2-18:1) + phosphate  (cell envelope)
   Genes: NCAS0G02600 [G0VIB2_NAUCC] or G0V8S1_NAUCC

134. PI 3,5-P2 phosphatase (1-16:0, 2-16:1), cytoplasm (r_3184), EC 3.1.3.-, 3.1.3.36
   H2O + 1-phosphatidyl-1D-myo-inositol 3,5-bisphosphate (1-16:0, 2-16:1) => phosphate + 1-phosphatidyl-1D-myo-inositol 3-phosphate (1-16:0, 2-16:1)  (cytoplasm)
   Genes: NCAS0G02600 [G0VIB2_NAUCC] or G0V8S1_NAUCC

135. PI 3-P phosphatase (1-16:0, 2-16:1), cytoplasm (r_3120), EC 3.1.3.-, 3.1.3.36, 3.1.3.64
   H2O + 1-phosphatidyl-1D-myo-inositol 3-phosphate (1-16:0, 2-16:1) => phosphate + 1-phosphatidyl-1D-myo-inositol (1-16:0, 2-16:1)  (cytoplasm)
   Genes: NCAS0G02600 [G0VIB2_NAUCC] or G0VIM8_NAUCC or G0V8S1_NAUCC

136. PI 3,5-P2 phosphatase (1-16:1, 2-16:1), cytoplasm (r_3185), EC 3.1.3.-, 3.1.3.36
   H2O + 1-phosphatidyl-1D-myo-inositol 3,5-bisphosphate (1-16:1, 2-16:1) => phosphate + 1-phosphatidyl-1D-myo-inositol 3-phosphate (1-16:1, 2-16:1)  (cytoplasm)
   Genes: NCAS0G02600 [G0VIB2_NAUCC] or G0V8S1_NAUCC

137. PI 3-P phosphatase (1-16:1, 2-16:1), cytoplasm (r_3121), EC 3.1.3.-, 3.1.3.36, 3.1.3.64
   H2O + 1-phosphatidyl-1D-myo-inositol 3-phosphate (1-16:1, 2-16:1) => phosphate + 1-phosphatidyl-1D-myo-inositol (1-16:1, 2-16:1)  (cytoplasm)
   Genes: NCAS0G02600 [G0VIB2_NAUCC] or G0VIM8_NAUCC or G0V8S1_NAUCC

138. PI 3,5-P2 phosphatase (1-18:0, 2-16:1), cytoplasm (r_3186), EC 3.1.3.-, 3.1.3.36
   H2O + 1-phosphatidyl-1D-myo-inositol 3,5-bisphosphate (1-18:0, 2-16:1) => phosphate + 1-phosphatidyl-1D-myo-inositol 3-phosphate (1-18:0, 2-16:1)  (cytoplasm)
   Genes: NCAS0G02600 [G0VIB2_NAUCC] or G0V8S1_NAUCC

139. PI 3-P phosphatase (1-18:0, 2-16:1), cytoplasm (r_3122), EC 3.1.3.-, 3.1.3.36, 3.1.3.64
   H2O + 1-phosphatidyl-1D-myo-inositol 3-phosphate (1-18:0, 2-16:1) => phosphate + 1-phosphatidyl-1D-myo-inositol (1-18:0, 2-16:1)  (cytoplasm)
   Genes: NCAS0G02600 [G0VIB2_NAUCC] or G0VIM8_NAUCC or G0V8S1_NAUCC

140. PI 3,5-P2 phosphatase (1-18:1, 2-16:1), cytoplasm (r_3187), EC 3.1.3.-, 3.1.3.36
   H2O + 1-phosphatidyl-1D-myo-inositol 3,5-bisphosphate (1-18:1, 2-16:1) => phosphate + 1-phosphatidyl-1D-myo-inositol 3-phosphate (1-18:1, 2-16:1)  (cytoplasm)
   Genes: NCAS0G02600 [G0VIB2_NAUCC] or G0V8S1_NAUCC

141. PI 3-P phosphatase (1-18:1, 2-16:1), cytoplasm (r_3123), EC 3.1.3.-, 3.1.3.36, 3.1.3.64
   H2O + 1-phosphatidyl-1D-myo-inositol 3-phosphate (1-18:1, 2-16:1) => phosphate + 1-phosphatidyl-1D-myo-inositol (1-18:1, 2-16:1)  (cytoplasm)
   Genes: NCAS0G02600 [G0VIB2_NAUCC] or G0VIM8_NAUCC or G0V8S1_NAUCC

142. PI 3,5-P2 phosphatase (1-16:0, 2-18:1), cytoplasm (r_3188), EC 3.1.3.-, 3.1.3.36
   H2O + 1-phosphatidyl-1D-myo-inositol 3,5-bisphosphate (1-16:0, 2-18:1) => phosphate + 1-phosphatidyl-1D-myo-inositol 3-phosphate (1-16:0, 2-18:1)  (cytoplasm)
   Genes: NCAS0G02600 [G0VIB2_NAUCC] or G0V8S1_NAUCC

143. PI 3-P phosphatase (1-16:0, 2-18:1), cytoplasm (r_3124), EC 3.1.3.-, 3.1.3.36, 3.1.3.64
   H2O + 1-phosphatidyl-1D-myo-inositol 3-phosphate (1-16:0, 2-18:1) => phosphate + 1-phosphatidyl-1D-myo-inositol (1-16:0, 2-18:1)  (cytoplasm)
   Genes: NCAS0G02600 [G0VIB2_NAUCC] or G0VIM8_NAUCC or G0V8S1_NAUCC

144. PI 3,5-P2 phosphatase (1-16:1, 2-18:1), cytoplasm (r_3189), EC 3.1.3.-, 3.1.3.36
   H2O + 1-phosphatidyl-1D-myo-inositol 3,5-bisphosphate (1-16:1, 2-18:1) => phosphate + 1-phosphatidyl-1D-myo-inositol 3-phosphate (1-16:1, 2-18:1)  (cytoplasm)
   Genes: NCAS0G02600 [G0VIB2_NAUCC] or G0V8S1_NAUCC

145. PI 3-P phosphatase (1-16:1, 2-18:1), cytoplasm (r_3125), EC 3.1.3.-, 3.1.3.36, 3.1.3.64
   H2O + 1-phosphatidyl-1D-myo-inositol 3-phosphate (1-16:1, 2-18:1) => phosphate + 1-phosphatidyl-1D-myo-inositol (1-16:1, 2-18:1)  (cytoplasm)
   Genes: NCAS0G02600 [G0VIB2_NAUCC] or G0VIM8_NAUCC or G0V8S1_NAUCC

146. PI 3,5-P2 phosphatase (1-18:0, 2-18:1), cytoplasm (r_3190), EC 3.1.3.-, 3.1.3.36
   H2O + 1-phosphatidyl-1D-myo-inositol 3,5-bisphosphate (1-18:0, 2-18:1) => phosphate + 1-phosphatidyl-1D-myo-inositol 3-phosphate (1-18:0, 2-18:1)  (cytoplasm)
   Genes: NCAS0G02600 [G0VIB2_NAUCC] or G0V8S1_NAUCC

147. PI 3-P phosphatase (1-18:0, 2-18:1), cytoplasm (r_3126), EC 3.1.3.-, 3.1.3.36, 3.1.3.64
   H2O + 1-phosphatidyl-1D-myo-inositol 3-phosphate (1-18:0, 2-18:1) => phosphate + 1-phosphatidyl-1D-myo-inositol (1-18:0, 2-18:1)  (cytoplasm)
   Genes: NCAS0G02600 [G0VIB2_NAUCC] or G0VIM8_NAUCC or G0V8S1_NAUCC

148. PI 3,5-P2 phosphatase (1-18:1, 2-18:1), cytoplasm (r_3191), EC 3.1.3.-, 3.1.3.36
   H2O + 1-phosphatidyl-1D-myo-inositol 3,5-bisphosphate (1-18:1, 2-18:1) => phosphate + 1-phosphatidyl-1D-myo-inositol 3-phosphate (1-18:1, 2-18:1)  (cytoplasm)
   Genes: NCAS0G02600 [G0VIB2_NAUCC] or G0V8S1_NAUCC

149. PI 3-P phosphatase (1-18:1, 2-18:1), cytoplasm (r_3127), EC 3.1.3.-, 3.1.3.36, 3.1.3.64
   H2O + 1-phosphatidyl-1D-myo-inositol 3-phosphate (1-18:1, 2-18:1) => phosphate + 1-phosphatidyl-1D-myo-inositol (1-18:1, 2-18:1)  (cytoplasm)
   Genes: NCAS0G02600 [G0VIB2_NAUCC] or G0VIM8_NAUCC or G0V8S1_NAUCC

150. PI 4,5-P2 phosphatase (1-16:0, 2-16:1), cytoplasm (r_3200), EC 3.1.3.-, 3.1.3.36
   H2O + 1-phosphatidyl-1D-myo-inositol 4,5-bisphosphate (1-16:0, 2-16:1) => phosphate + 1-phosphatidyl-1D-myo-inositol 4-phosphate (1-16:0, 2-16:1)  (cytoplasm)
   Genes: NCAS0G02600 [G0VIB2_NAUCC] or G0V8S1_NAUCC

151. PI 4-P phosphatase (1-16:0, 2-16:1), cytoplasm (r_3152), EC 3.1.3.-, 3.1.3.36
   H2O + 1-phosphatidyl-1D-myo-inositol 4-phosphate (1-16:0, 2-16:1) => phosphate + 1-phosphatidyl-1D-myo-inositol (1-16:0, 2-16:1)  (cytoplasm)
   Genes: NCAS0G02600 [G0VIB2_NAUCC] or G0V8S1_NAUCC

152. PI 4,5-P2 phosphatase (1-16:1, 2-16:1), cytoplasm (r_3201), EC 3.1.3.-, 3.1.3.36
   H2O + 1-phosphatidyl-1D-myo-inositol 4,5-bisphosphate (1-16:1, 2-16:1) => phosphate + 1-phosphatidyl-1D-myo-inositol 4-phosphate (1-16:1, 2-16:1)  (cytoplasm)
   Genes: NCAS0G02600 [G0VIB2_NAUCC] or G0V8S1_NAUCC

153. PI 4-P phosphatase (1-16:1, 2-16:1), cytoplasm (r_3153), EC 3.1.3.-, 3.1.3.36
   H2O + 1-phosphatidyl-1D-myo-inositol 4-phosphate (1-16:1, 2-16:1) => phosphate + 1-phosphatidyl-1D-myo-inositol (1-16:1, 2-16:1)  (cytoplasm)
   Genes: NCAS0G02600 [G0VIB2_NAUCC] or G0V8S1_NAUCC

154. PI 4,5-P2 phosphatase (1-18:0, 2-16:1), cytoplasm (r_3202), EC 3.1.3.-, 3.1.3.36
   H2O + 1-phosphatidyl-1D-myo-inositol 4,5-bisphosphate (1-18:0, 2-16:1) => phosphate + 1-phosphatidyl-1D-myo-inositol 4-phosphate (1-18:0, 2-16:1)  (cytoplasm)
   Genes: NCAS0G02600 [G0VIB2_NAUCC] or G0V8S1_NAUCC

155. PI 4-P phosphatase (1-18:0, 2-16:1), cytoplasm (r_3154), EC 3.1.3.-, 3.1.3.36
   H2O + 1-phosphatidyl-1D-myo-inositol 4-phosphate (1-18:0, 2-16:1) => phosphate + 1-phosphatidyl-1D-myo-inositol (1-18:0, 2-16:1)  (cytoplasm)
   Genes: NCAS0G02600 [G0VIB2_NAUCC] or G0V8S1_NAUCC

156. PI 4,5-P2 phosphatase (1-18:1, 2-16:1), cytoplasm (r_3203), EC 3.1.3.-, 3.1.3.36
   H2O + 1-phosphatidyl-1D-myo-inositol 4,5-bisphosphate (1-18:1, 2-16:1) => phosphate + 1-phosphatidyl-1D-myo-inositol 4-phosphate (1-18:1, 2-16:1)  (cytoplasm)
   Genes: NCAS0G02600 [G0VIB2_NAUCC] or G0V8S1_NAUCC

157. PI 4-P phosphatase (1-18:1, 2-16:1), cytoplasm (r_3155), EC 3.1.3.-, 3.1.3.36
   H2O + 1-phosphatidyl-1D-myo-inositol 4-phosphate (1-18:1, 2-16:1) => phosphate + 1-phosphatidyl-1D-myo-inositol (1-18:1, 2-16:1)  (cytoplasm)
   Genes: NCAS0G02600 [G0VIB2_NAUCC] or G0V8S1_NAUCC

158. PI 4,5-P2 phosphatase (1-16:0, 2-18:1), cytoplasm (r_3204), EC 3.1.3.-, 3.1.3.36
   H2O + 1-phosphatidyl-1D-myo-inositol 4,5-bisphosphate (1-16:0, 2-18:1) => phosphate + 1-phosphatidyl-1D-myo-inositol 4-phosphate (1-16:0, 2-18:1)  (cytoplasm)
   Genes: NCAS0G02600 [G0VIB2_NAUCC] or G0V8S1_NAUCC

159. PI 4-P phosphatase (1-16:0, 2-18:1), cytoplasm (r_3156), EC 3.1.3.-, 3.1.3.36
   H2O + 1-phosphatidyl-1D-myo-inositol 4-phosphate (1-16:0, 2-18:1) => phosphate + 1-phosphatidyl-1D-myo-inositol (1-16:0, 2-18:1)  (cytoplasm)
   Genes: NCAS0G02600 [G0VIB2_NAUCC] or G0V8S1_NAUCC

160. PI 4,5-P2 phosphatase (1-16:1, 2-18:1), cytoplasm (r_3205), EC 3.1.3.-, 3.1.3.36
   H2O + 1-phosphatidyl-1D-myo-inositol 4,5-bisphosphate (1-16:1, 2-18:1) => phosphate + 1-phosphatidyl-1D-myo-inositol 4-phosphate (1-16:1, 2-18:1)  (cytoplasm)
   Genes: NCAS0G02600 [G0VIB2_NAUCC] or G0V8S1_NAUCC

161. PI 4-P phosphatase (1-16:1, 2-18:1), cytoplasm (r_3157), EC 3.1.3.-, 3.1.3.36
   H2O + 1-phosphatidyl-1D-myo-inositol 4-phosphate (1-16:1, 2-18:1) => phosphate + 1-phosphatidyl-1D-myo-inositol (1-16:1, 2-18:1)  (cytoplasm)
   Genes: NCAS0G02600 [G0VIB2_NAUCC] or G0V8S1_NAUCC

162. PI 4,5-P2 phosphatase (1-18:0, 2-18:1), cytoplasm (r_3206), EC 3.1.3.-, 3.1.3.36
   H2O + 1-phosphatidyl-1D-myo-inositol 4,5-bisphosphate (1-18:0, 2-18:1) => phosphate + 1-phosphatidyl-1D-myo-inositol 4-phosphate (1-18:0, 2-18:1)  (cytoplasm)
   Genes: NCAS0G02600 [G0VIB2_NAUCC] or G0V8S1_NAUCC

163. PI 4-P phosphatase (1-18:0, 2-18:1), cytoplasm (r_3158), EC 3.1.3.-, 3.1.3.36
   H2O + 1-phosphatidyl-1D-myo-inositol 4-phosphate (1-18:0, 2-18:1) => phosphate + 1-phosphatidyl-1D-myo-inositol (1-18:0, 2-18:1)  (cytoplasm)
   Genes: NCAS0G02600 [G0VIB2_NAUCC] or G0V8S1_NAUCC

164. PI 4,5-P2 phosphatase (1-18:1, 2-18:1), cytoplasm (r_3207), EC 3.1.3.-, 3.1.3.36
   H2O + 1-phosphatidyl-1D-myo-inositol 4,5-bisphosphate (1-18:1, 2-18:1) => phosphate + 1-phosphatidyl-1D-myo-inositol 4-phosphate (1-18:1, 2-18:1)  (cytoplasm)
   Genes: NCAS0G02600 [G0VIB2_NAUCC] or G0V8S1_NAUCC

165. PI 4-P phosphatase (1-18:1, 2-18:1), cytoplasm (r_3159), EC 3.1.3.-, 3.1.3.36
   H2O + 1-phosphatidyl-1D-myo-inositol 4-phosphate (1-18:1, 2-18:1) => phosphate + 1-phosphatidyl-1D-myo-inositol (1-18:1, 2-18:1)  (cytoplasm)
   Genes: NCAS0G02600 [G0VIB2_NAUCC] or G0V8S1_NAUCC

166. 4PP-IP5 pyrophosphorylation to 4,5-PP2-IP4 (No1) (r_0074No1)
   4-diphospho-1D-myo-inositol pentakisphosphate + ATP + 2 H+ + 7.8468e-07 prot_G0V7Z9 => 4,5-bis(diphospho)-1D-myo-inositol tetrakisphosphate + ADP + H2O  (cytoplasm)
   Genes: G0V7Z9_NAUCC

167. 5-diphosphoinositol-1,2,3,4,6-pentakisphosphate synthase (No1) (r_0083No1)
   ATP + H+ + myo-inositol hexakisphosphate + 7.8468e-07 prot_G0V7Z9 => 5-diphospho-1D-myo-inositol pentakisphosphate + ADP  (cytoplasm)
   Genes: G0V7Z9_NAUCC

168. 6PP-IP5 pyrophosphorylation to 5,6-PP2-IP4 (No1) (r_0093No1)
   6-diphospho-1D-myo-inositol pentakisphosphate + ATP + 2 H+ + 7.8468e-07 prot_G0V7Z9 => 5,6-bis(diphospho)-1D-myo-inositol tetrakisphosphate + ADP + H2O  (cytoplasm)
   Genes: G0V7Z9_NAUCC

169. diphosphoinositol-1,3,4,6-tetrakisphosphate synthase (No1) (r_0358No1)
   ATP + 5 H+ + myo-inositol 1,3,4,5,6-pentakisphosphate + 2 phosphate + 7.8468e-07 prot_G0V7Z9 => 5,6-bis(diphospho)-1D-myo-inositol tetrakisphosphate + ADP + 2 H2O  (cytoplasm)
   Genes: G0V7Z9_NAUCC

170. myo-inositol 1-phosphatase (No1) (r_0757No1)
   1D-myo-inositol 1-phosphate + H2O + 0.0005787 prot_G0VGW1 => myo-inositol + phosphate  (cytoplasm)
   Genes: G0VGW1_NAUCC

171. PI 4,5-P2 phospholipase C (1-16:0, 2-16:1), cytoplasm (No1) (r_3082No1)
   H2O + 1-phosphatidyl-1D-myo-inositol 4,5-bisphosphate (1-16:0, 2-16:1) + 3.2023e-07 prot_G0VE13 => H+ + diglyceride (1-16:0, 2-16:1) + 1D-myo-inositol 1,4,5-trisphosphate  (cytoplasm)
   Genes: G0VE13_NAUCC

172. PI 4,5-P2 phospholipase C (1-16:1, 2-16:1), cytoplasm (No1) (r_3083No1)
   H2O + 1-phosphatidyl-1D-myo-inositol 4,5-bisphosphate (1-16:1, 2-16:1) + 3.2023e-07 prot_G0VE13 => H+ + 1D-myo-inositol 1,4,5-trisphosphate + diglyceride (1-16:1, 2-16:1)  (cytoplasm)
   Genes: G0VE13_NAUCC

173. PI 4,5-P2 phospholipase C (1-18:0, 2-16:1), cytoplasm (No1) (r_3084No1)
   H2O + 1-phosphatidyl-1D-myo-inositol 4,5-bisphosphate (1-18:0, 2-16:1) + 3.2023e-07 prot_G0VE13 => H+ + 1D-myo-inositol 1,4,5-trisphosphate + diglyceride (1-18:0, 2-16:1)  (cytoplasm)
   Genes: G0VE13_NAUCC

174. PI 4,5-P2 phospholipase C (1-18:1, 2-16:1), cytoplasm (No1) (r_3085No1)
   H2O + 1-phosphatidyl-1D-myo-inositol 4,5-bisphosphate (1-18:1, 2-16:1) + 3.2023e-07 prot_G0VE13 => H+ + 1D-myo-inositol 1,4,5-trisphosphate + diglyceride (1-18:1, 2-16:1)  (cytoplasm)
   Genes: G0VE13_NAUCC

175. PI 4,5-P2 phospholipase C (1-16:0, 2-18:1), cytoplasm (No1) (r_3086No1)
   H2O + 1-phosphatidyl-1D-myo-inositol 4,5-bisphosphate (1-16:0, 2-18:1) + 3.2023e-07 prot_G0VE13 => H+ + 1D-myo-inositol 1,4,5-trisphosphate + diglyceride (1-16:0, 2-18:1)  (cytoplasm)
   Genes: G0VE13_NAUCC

176. PI 4,5-P2 phospholipase C (1-16:1, 2-18:1), cytoplasm (No1) (r_3087No1)
   H2O + 1-phosphatidyl-1D-myo-inositol 4,5-bisphosphate (1-16:1, 2-18:1) + 3.2023e-07 prot_G0VE13 => H+ + 1D-myo-inositol 1,4,5-trisphosphate + diglyceride (1-16:1, 2-18:1)  (cytoplasm)
   Genes: G0VE13_NAUCC

177. PI 4,5-P2 phospholipase C (1-18:0, 2-18:1), cytoplasm (No1) (r_3088No1)
   H2O + 1-phosphatidyl-1D-myo-inositol 4,5-bisphosphate (1-18:0, 2-18:1) + 3.2023e-07 prot_G0VE13 => H+ + 1D-myo-inositol 1,4,5-trisphosphate + diglyceride (1-18:0, 2-18:1)  (cytoplasm)
   Genes: G0VE13_NAUCC

178. PI 4,5-P2 phospholipase C (1-18:1, 2-18:1), cytoplasm (No1) (r_3089No1)
   H2O + 1-phosphatidyl-1D-myo-inositol 4,5-bisphosphate (1-18:1, 2-18:1) + 3.2023e-07 prot_G0VE13 => H+ + 1D-myo-inositol 1,4,5-trisphosphate + diglyceride (1-18:1, 2-18:1)  (cytoplasm)
   Genes: G0VE13_NAUCC

179. CDP-diacylglycerol synthase (1-16:0, 2-16:1), ER membrane (No1) (r_2432No1)
   H+ [endoplasmic reticulum membrane] + phosphatidate (1-16:0, 2-16:1) [endoplasmic reticulum membrane] + CTP [endoplasmic reticulum membrane] + 3.1141e-05 prot_G0V7Z0 [cytoplasm] => diphosphate [endoplasmic reticulum membrane] + CDP-diacylglycerol (1-16:0, 2-16:1) [endoplasmic reticulum membrane]
   Genes: G0V7Z0_NAUCC

180. PI synthase (1-16:0, 2-16:1), ER membrane (No1) (r_2454No1)
   CDP-diacylglycerol (1-16:0, 2-16:1) [endoplasmic reticulum membrane] + myo-inositol [endoplasmic reticulum membrane] + 0.00061275 prot_G0V8B6 [cytoplasm] => H+ [endoplasmic reticulum membrane] + CMP [endoplasmic reticulum membrane] + 1-phosphatidyl-1D-myo-inositol (1-16:0, 2-16:1) [endoplasmic reticulum membrane]
   Genes: G0V8B6_NAUCC

181. CDP-diacylglycerol synthase (1-16:0, 2-16:1), ER membrane (reversible) (No1) (r_2432_REVNo1)
   diphosphate [endoplasmic reticulum membrane] + CDP-diacylglycerol (1-16:0, 2-16:1) [endoplasmic reticulum membrane] + 3.1141e-05 prot_G0V7Z0 [cytoplasm] => H+ [endoplasmic reticulum membrane] + phosphatidate (1-16:0, 2-16:1) [endoplasmic reticulum membrane] + CTP [endoplasmic reticulum membrane]
   Genes: G0V7Z0_NAUCC

182. CDP-diacylglycerol synthase (1-16:1, 2-16:1), ER membrane (No1) (r_2433No1)
   H+ [endoplasmic reticulum membrane] + phosphatidate (1-16:1, 2-16:1) [endoplasmic reticulum membrane] + CTP [endoplasmic reticulum membrane] + 3.1141e-05 prot_G0V7Z0 [cytoplasm] => diphosphate [endoplasmic reticulum membrane] + CDP-diacylglycerol (1-16:1, 2-16:1) [endoplasmic reticulum membrane]
   Genes: G0V7Z0_NAUCC

183. PI synthase (1-16:1, 2-16:1), ER membrane (No1) (r_2455No1)
   CDP-diacylglycerol (1-16:1, 2-16:1) [endoplasmic reticulum membrane] + myo-inositol [endoplasmic reticulum membrane] + 0.00061275 prot_G0V8B6 [cytoplasm] => H+ [endoplasmic reticulum membrane] + CMP [endoplasmic reticulum membrane] + 1-phosphatidyl-1D-myo-inositol (1-16:1, 2-16:1) [endoplasmic reticulum membrane]
   Genes: G0V8B6_NAUCC

184. CDP-diacylglycerol synthase (1-16:1, 2-16:1), ER membrane (reversible) (No1) (r_2433_REVNo1)
   diphosphate [endoplasmic reticulum membrane] + CDP-diacylglycerol (1-16:1, 2-16:1) [endoplasmic reticulum membrane] + 3.1141e-05 prot_G0V7Z0 [cytoplasm] => H+ [endoplasmic reticulum membrane] + phosphatidate (1-16:1, 2-16:1) [endoplasmic reticulum membrane] + CTP [endoplasmic reticulum membrane]
   Genes: G0V7Z0_NAUCC

185. CDP-diacylglycerol synthase (1-18:0, 2-16:1), ER membrane (No1) (r_2434No1)
   H+ [endoplasmic reticulum membrane] + phosphatidate (1-18:0, 2-16:1) [endoplasmic reticulum membrane] + CTP [endoplasmic reticulum membrane] + 3.1141e-05 prot_G0V7Z0 [cytoplasm] => diphosphate [endoplasmic reticulum membrane] + CDP-diacylglycerol (1-18:0, 2-16:1) [endoplasmic reticulum membrane]
   Genes: G0V7Z0_NAUCC

186. PI synthase (1-18:0, 2-16:1), ER membrane (No1) (r_2456No1)
   CDP-diacylglycerol (1-18:0, 2-16:1) [endoplasmic reticulum membrane] + myo-inositol [endoplasmic reticulum membrane] + 0.00061275 prot_G0V8B6 [cytoplasm] => H+ [endoplasmic reticulum membrane] + CMP [endoplasmic reticulum membrane] + 1-phosphatidyl-1D-myo-inositol (1-18:0, 2-16:1) [endoplasmic reticulum membrane]
   Genes: G0V8B6_NAUCC

187. CDP-diacylglycerol synthase (1-18:0, 2-16:1), ER membrane (reversible) (No1) (r_2434_REVNo1)
   diphosphate [endoplasmic reticulum membrane] + CDP-diacylglycerol (1-18:0, 2-16:1) [endoplasmic reticulum membrane] + 3.1141e-05 prot_G0V7Z0 [cytoplasm] => H+ [endoplasmic reticulum membrane] + phosphatidate (1-18:0, 2-16:1) [endoplasmic reticulum membrane] + CTP [endoplasmic reticulum membrane]
   Genes: G0V7Z0_NAUCC

188. CDP-diacylglycerol synthase (1-18:1, 2-16:1), ER membrane (No1) (r_2435No1)
   H+ [endoplasmic reticulum membrane] + phosphatidate (1-18:1, 2-16:1) [endoplasmic reticulum membrane] + CTP [endoplasmic reticulum membrane] + 3.1141e-05 prot_G0V7Z0 [cytoplasm] => diphosphate [endoplasmic reticulum membrane] + CDP-diacylglycerol (1-18:1, 2-16:1) [endoplasmic reticulum membrane]
   Genes: G0V7Z0_NAUCC

189. PI synthase (1-18:1, 2-16:1), ER membrane (No1) (r_2457No1)
   CDP-diacylglycerol (1-18:1, 2-16:1) [endoplasmic reticulum membrane] + myo-inositol [endoplasmic reticulum membrane] + 0.00061275 prot_G0V8B6 [cytoplasm] => H+ [endoplasmic reticulum membrane] + CMP [endoplasmic reticulum membrane] + 1-phosphatidyl-1D-myo-inositol (1-18:1, 2-16:1) [endoplasmic reticulum membrane]
   Genes: G0V8B6_NAUCC

190. CDP-diacylglycerol synthase (1-18:1, 2-16:1), ER membrane (reversible) (No1) (r_2435_REVNo1)
   diphosphate [endoplasmic reticulum membrane] + CDP-diacylglycerol (1-18:1, 2-16:1) [endoplasmic reticulum membrane] + 3.1141e-05 prot_G0V7Z0 [cytoplasm] => H+ [endoplasmic reticulum membrane] + phosphatidate (1-18:1, 2-16:1) [endoplasmic reticulum membrane] + CTP [endoplasmic reticulum membrane]
   Genes: G0V7Z0_NAUCC

191. CDP-diacylglycerol synthase (1-16:0, 2-18:1), ER membrane (No1) (r_2436No1)
   H+ [endoplasmic reticulum membrane] + phosphatidate (1-16:0, 2-18:1) [endoplasmic reticulum membrane] + CTP [endoplasmic reticulum membrane] + 3.1141e-05 prot_G0V7Z0 [cytoplasm] => diphosphate [endoplasmic reticulum membrane] + CDP-diacylglycerol (1-16:0, 2-18:1) [endoplasmic reticulum membrane]
   Genes: G0V7Z0_NAUCC

192. PI synthase (1-16:0, 2-18:1), ER membrane (No1) (r_2458No1)
   CDP-diacylglycerol (1-16:0, 2-18:1) [endoplasmic reticulum membrane] + myo-inositol [endoplasmic reticulum membrane] + 0.00061275 prot_G0V8B6 [cytoplasm] => H+ [endoplasmic reticulum membrane] + CMP [endoplasmic reticulum membrane] + 1-phosphatidyl-1D-myo-inositol (1-16:0, 2-18:1) [endoplasmic reticulum membrane]
   Genes: G0V8B6_NAUCC

193. CDP-diacylglycerol synthase (1-16:0, 2-18:1), ER membrane (reversible) (No1) (r_2436_REVNo1)
   diphosphate [endoplasmic reticulum membrane] + CDP-diacylglycerol (1-16:0, 2-18:1) [endoplasmic reticulum membrane] + 3.1141e-05 prot_G0V7Z0 [cytoplasm] => H+ [endoplasmic reticulum membrane] + phosphatidate (1-16:0, 2-18:1) [endoplasmic reticulum membrane] + CTP [endoplasmic reticulum membrane]
   Genes: G0V7Z0_NAUCC

194. CDP-diacylglycerol synthase (1-16:1, 2-18:1), ER membrane (No1) (r_2437No1)
   H+ [endoplasmic reticulum membrane] + phosphatidate (1-16:1, 2-18:1) [endoplasmic reticulum membrane] + CTP [endoplasmic reticulum membrane] + 3.1141e-05 prot_G0V7Z0 [cytoplasm] => diphosphate [endoplasmic reticulum membrane] + CDP-diacylglycerol (1-16:1, 2-18:1) [endoplasmic reticulum membrane]
   Genes: G0V7Z0_NAUCC

195. PI synthase (1-16:1, 2-18:1), ER membrane (No1) (r_2459No1)
   CDP-diacylglycerol (1-16:1, 2-18:1) [endoplasmic reticulum membrane] + myo-inositol [endoplasmic reticulum membrane] + 0.00061275 prot_G0V8B6 [cytoplasm] => H+ [endoplasmic reticulum membrane] + CMP [endoplasmic reticulum membrane] + 1-phosphatidyl-1D-myo-inositol (1-16:1, 2-18:1) [endoplasmic reticulum membrane]
   Genes: G0V8B6_NAUCC

196. CDP-diacylglycerol synthase (1-16:1, 2-18:1), ER membrane (reversible) (No1) (r_2437_REVNo1)
   diphosphate [endoplasmic reticulum membrane] + CDP-diacylglycerol (1-16:1, 2-18:1) [endoplasmic reticulum membrane] + 3.1141e-05 prot_G0V7Z0 [cytoplasm] => H+ [endoplasmic reticulum membrane] + phosphatidate (1-16:1, 2-18:1) [endoplasmic reticulum membrane] + CTP [endoplasmic reticulum membrane]
   Genes: G0V7Z0_NAUCC

197. CDP-diacylglycerol synthase (1-18:0, 2-18:1), ER membrane (No1) (r_2438No1)
   H+ [endoplasmic reticulum membrane] + phosphatidate (1-18:0, 2-18:1) [endoplasmic reticulum membrane] + CTP [endoplasmic reticulum membrane] + 3.1141e-05 prot_G0V7Z0 [cytoplasm] => diphosphate [endoplasmic reticulum membrane] + CDP-diacylglycerol (1-18:0, 2-18:1) [endoplasmic reticulum membrane]
   Genes: G0V7Z0_NAUCC

198. PI synthase (1-18:0, 2-18:1), ER membrane (No1) (r_2460No1)
   CDP-diacylglycerol (1-18:0, 2-18:1) [endoplasmic reticulum membrane] + myo-inositol [endoplasmic reticulum membrane] + 0.00061275 prot_G0V8B6 [cytoplasm] => H+ [endoplasmic reticulum membrane] + CMP [endoplasmic reticulum membrane] + 1-phosphatidyl-1D-myo-inositol (1-18:0, 2-18:1) [endoplasmic reticulum membrane]
   Genes: G0V8B6_NAUCC

199. CDP-diacylglycerol synthase (1-18:0, 2-18:1), ER membrane (reversible) (No1) (r_2438_REVNo1)
   diphosphate [endoplasmic reticulum membrane] + CDP-diacylglycerol (1-18:0, 2-18:1) [endoplasmic reticulum membrane] + 3.1141e-05 prot_G0V7Z0 [cytoplasm] => H+ [endoplasmic reticulum membrane] + phosphatidate (1-18:0, 2-18:1) [endoplasmic reticulum membrane] + CTP [endoplasmic reticulum membrane]
   Genes: G0V7Z0_NAUCC

200. CDP-diacylglycerol synthase (1-18:1, 2-18:1), ER membrane (No1) (r_2439No1)
   H+ [endoplasmic reticulum membrane] + phosphatidate (1-18:1, 2-18:1) [endoplasmic reticulum membrane] + CTP [endoplasmic reticulum membrane] + 3.1141e-05 prot_G0V7Z0 [cytoplasm] => diphosphate [endoplasmic reticulum membrane] + CDP-diacylglycerol (1-18:1, 2-18:1) [endoplasmic reticulum membrane]
   Genes: G0V7Z0_NAUCC

201. PI synthase (1-18:1, 2-18:1), ER membrane (No1) (r_2461No1)
   CDP-diacylglycerol (1-18:1, 2-18:1) [endoplasmic reticulum membrane] + myo-inositol [endoplasmic reticulum membrane] + 0.00061275 prot_G0V8B6 [cytoplasm] => H+ [endoplasmic reticulum membrane] + CMP [endoplasmic reticulum membrane] + 1-phosphatidyl-1D-myo-inositol (1-18:1, 2-18:1) [endoplasmic reticulum membrane]
   Genes: G0V8B6_NAUCC

202. CDP-diacylglycerol synthase (1-18:1, 2-18:1), ER membrane (reversible) (No1) (r_2439_REVNo1)
   diphosphate [endoplasmic reticulum membrane] + CDP-diacylglycerol (1-18:1, 2-18:1) [endoplasmic reticulum membrane] + 3.1141e-05 prot_G0V7Z0 [cytoplasm] => H+ [endoplasmic reticulum membrane] + phosphatidate (1-18:1, 2-18:1) [endoplasmic reticulum membrane] + CTP [endoplasmic reticulum membrane]
   Genes: G0V7Z0_NAUCC

203. CDP-diacylglycerol synthase (1-16:0, 2-16:1), mitochondrial membrane (No1) (r_2440No1)
   phosphatidate (1-16:0, 2-16:1) [mitochondrial membrane] + CTP [mitochondrial membrane] + H+ [mitochondrial membrane] + 3.1141e-05 prot_G0V7Z0 [cytoplasm] => diphosphate [mitochondrial membrane] + CDP-diacylglycerol (1-16:0, 2-16:1) [mitochondrial membrane]
   Genes: G0V7Z0_NAUCC

204. CDP-diacylglycerol synthase (1-16:0, 2-16:1), mitochondrial membrane (reversible) (No1) (r_2440_REVNo1)
   diphosphate [mitochondrial membrane] + CDP-diacylglycerol (1-16:0, 2-16:1) [mitochondrial membrane] + 3.1141e-05 prot_G0V7Z0 [cytoplasm] => phosphatidate (1-16:0, 2-16:1) [mitochondrial membrane] + CTP [mitochondrial membrane] + H+ [mitochondrial membrane]
   Genes: G0V7Z0_NAUCC

205. CDP-diacylglycerol synthase (1-16:1, 2-16:1), mitochondrial membrane (No1) (r_2441No1)
   CTP [mitochondrial membrane] + H+ [mitochondrial membrane] + phosphatidate (1-16:1, 2-16:1) [mitochondrial membrane] + 3.1141e-05 prot_G0V7Z0 [cytoplasm] => diphosphate [mitochondrial membrane] + CDP-diacylglycerol (1-16:1, 2-16:1) [mitochondrial membrane]
   Genes: G0V7Z0_NAUCC

206. CDP-diacylglycerol synthase (1-16:1, 2-16:1), mitochondrial membrane (reversible) (No1) (r_2441_REVNo1)
   diphosphate [mitochondrial membrane] + CDP-diacylglycerol (1-16:1, 2-16:1) [mitochondrial membrane] + 3.1141e-05 prot_G0V7Z0 [cytoplasm] => CTP [mitochondrial membrane] + H+ [mitochondrial membrane] + phosphatidate (1-16:1, 2-16:1) [mitochondrial membrane]
   Genes: G0V7Z0_NAUCC

207. CDP-diacylglycerol synthase (1-18:0, 2-16:1), mitochondrial membrane (No1) (r_2442No1)
   CTP [mitochondrial membrane] + H+ [mitochondrial membrane] + phosphatidate (1-18:0, 2-16:1) [mitochondrial membrane] + 3.1141e-05 prot_G0V7Z0 [cytoplasm] => diphosphate [mitochondrial membrane] + CDP-diacylglycerol (1-18:0, 2-16:1) [mitochondrial membrane]
   Genes: G0V7Z0_NAUCC

208. CDP-diacylglycerol synthase (1-18:0, 2-16:1), mitochondrial membrane (reversible) (No1) (r_2442_REVNo1)
   diphosphate [mitochondrial membrane] + CDP-diacylglycerol (1-18:0, 2-16:1) [mitochondrial membrane] + 3.1141e-05 prot_G0V7Z0 [cytoplasm] => CTP [mitochondrial membrane] + H+ [mitochondrial membrane] + phosphatidate (1-18:0, 2-16:1) [mitochondrial membrane]
   Genes: G0V7Z0_NAUCC

209. CDP-diacylglycerol synthase (1-18:1, 2-16:1), mitochondrial membrane (No1) (r_2443No1)
   CTP [mitochondrial membrane] + H+ [mitochondrial membrane] + phosphatidate (1-18:1, 2-16:1) [mitochondrial membrane] + 3.1141e-05 prot_G0V7Z0 [cytoplasm] => diphosphate [mitochondrial membrane] + CDP-diacylglycerol (1-18:1, 2-16:1) [mitochondrial membrane]
   Genes: G0V7Z0_NAUCC

210. CDP-diacylglycerol synthase (1-18:1, 2-16:1), mitochondrial membrane (reversible) (No1) (r_2443_REVNo1)
   diphosphate [mitochondrial membrane] + CDP-diacylglycerol (1-18:1, 2-16:1) [mitochondrial membrane] + 3.1141e-05 prot_G0V7Z0 [cytoplasm] => CTP [mitochondrial membrane] + H+ [mitochondrial membrane] + phosphatidate (1-18:1, 2-16:1) [mitochondrial membrane]
   Genes: G0V7Z0_NAUCC

211. CDP-diacylglycerol synthase (1-16:0, 2-18:1), mitochondrial membrane (No1) (r_2444No1)
   CTP [mitochondrial membrane] + H+ [mitochondrial membrane] + phosphatidate (1-16:0, 2-18:1) [mitochondrial membrane] + 3.1141e-05 prot_G0V7Z0 [cytoplasm] => diphosphate [mitochondrial membrane] + CDP-diacylglycerol (1-16:0, 2-18:1) [mitochondrial membrane]
   Genes: G0V7Z0_NAUCC

212. CDP-diacylglycerol synthase (1-16:0, 2-18:1), mitochondrial membrane (reversible) (No1) (r_2444_REVNo1)
   diphosphate [mitochondrial membrane] + CDP-diacylglycerol (1-16:0, 2-18:1) [mitochondrial membrane] + 3.1141e-05 prot_G0V7Z0 [cytoplasm] => CTP [mitochondrial membrane] + H+ [mitochondrial membrane] + phosphatidate (1-16:0, 2-18:1) [mitochondrial membrane]
   Genes: G0V7Z0_NAUCC

213. CDP-diacylglycerol synthase (1-16:1, 2-18:1), mitochondrial membrane (No1) (r_2445No1)
   CTP [mitochondrial membrane] + H+ [mitochondrial membrane] + phosphatidate (1-16:1, 2-18:1) [mitochondrial membrane] + 3.1141e-05 prot_G0V7Z0 [cytoplasm] => diphosphate [mitochondrial membrane] + CDP-diacylglycerol (1-16:1, 2-18:1) [mitochondrial membrane]
   Genes: G0V7Z0_NAUCC

214. CDP-diacylglycerol synthase (1-16:1, 2-18:1), mitochondrial membrane (reversible) (No1) (r_2445_REVNo1)
   diphosphate [mitochondrial membrane] + CDP-diacylglycerol (1-16:1, 2-18:1) [mitochondrial membrane] + 3.1141e-05 prot_G0V7Z0 [cytoplasm] => CTP [mitochondrial membrane] + H+ [mitochondrial membrane] + phosphatidate (1-16:1, 2-18:1) [mitochondrial membrane]
   Genes: G0V7Z0_NAUCC